Pathway: Galactose metabolism - Polynucleobacter arcticus
KEGG pathway pard00052
Organism: Polynucleobacter arcticus (Prokaryotes > Bacteria > Betaproteobacteria > Polynucleobacter)
Genes are placed on KEGG's reference pathway by orthology. The organism may not use every step.
Class: Metabolism > Carbohydrate metabolism

Reactions:
* UDP-alpha-D-galactose <=> UDP-glucose. UDP-glucose <=> UDP-alpha-D-galactose (R00291, EC 5.1.3.2). Catalysed by UDP-glucose 4-epimerase: galE (DN92_02730).
* D-Glucose 1-phosphate <=> UDP-glucose. UTP + D-Glucose 1-phosphate <=> Diphosphate + UDP-glucose (R00289, EC 2.7.7.9). Catalysed by UTP--glucose-1-phosphate uridylyltransferase: galU (DN92_08900).
* D-Glucose 1-phosphate <=> alpha-D-Glucose 6-phosphate (R00959, EC 5.4.2.2). Catalysed by phosphomannomutase / phosphoglucomutase: DN92_04290.
